# Rims3
Organism: Mus musculus (translated from human by orthology)
Identifier: Q80U57
Protein name: Regulating synaptic membrane exocytosis protein 3

Regulation collected from pathway and interaction resources:
1. Atm (Serine-protein kinase ATM) acts on Rims3 [SPIKE; PMID 17525332]
2. Rimbp3 (RIMS-binding protein 3) inhibits Rims3 [SIGNOR; PMID 11988172]
3. Tspoap1 (Peripheral-type benzodiazepine receptor-associated protein 1) inhibits Rims3 [SIGNOR; PMID 11988172]
4. Binding partners, no direction known: Ywhag [HINT, IntAct; PMID 33961781, 32814053]